One subsystem of EMBL GEMs Psychroserpens damuponensis JCM 17632, a genome-scale metabolic model of Psychroserpens damuponensis JCM 17632: 4 reactions and 2 genes.
The model file names no subsystems; reactions are grouped by the subsystem or pathway that their identifiers have in BiGG, VMH, KEGG or MetaCyc, so a group may be only a fragment of its pathway.

1. 3-hydroxyacyl-CoA dehydratase (3-hydroxyisobutyryl-CoA) (mitochondria), EC 4.2.1.17
   H2O + 2-Methylprop-2-enoyl-CoA → (S)-3-Hydroxyisobutyryl-CoA  (cytosol)

2. 2 Methylprop 2 enoyl CoA  2 Methylbut 2 enoyl CoA, EC 4.2.1.17
   H2O + Trans-2-Methylbut-2-enoyl-CoA ⇌ (S)-3-Hydroxy-2-methylbutyryl-CoA  (cytosol)

3. 3 hydroxyacyl CoA dehydrogenase  2 Methylacetoacetyl CoA, EC 1.1.1.35
   Nicotinamide adenine dinucleotide + (S)-3-Hydroxy-2-methylbutyryl-CoA ⇌ H+ + Nicotinamide adenine dinucleotide - reduced + 2-Methyl-3-acetoacetyl-CoA  (cytosol)
   Genes: WP_040278099.1

4. 2-Methylacetyl-CoA thiolase, EC 2.3.1.9
   Coenzyme A + 2-Methyl-3-acetoacetyl-CoA → Acetyl-CoA + Propanoyl-CoA  (cytosol)
   Genes: WP_040278100.1

Subsystem: Valine, leucine and isoleucine degradation